Pathway: Retinol metabolism - Patella vulgata (common limpet)
KEGG pathway pvul00830
Organism: Patella vulgata (common limpet) (Eukaryotes > Animals > other Protostomes > Mollusks)
Derived from the reference map by orthology, which does not show that the pathway is active here.
Only part of this genome's gene assignments is listed here.
Class: Metabolism > Metabolism of cofactors and vitamins

## Reactions
- beta-Carotene => Retinal. beta-Carotene + Oxygen <=> 2 Retinal (R00032, EC 1.13.11.63). Catalysed by beta-carotene 15,15'-dioxygenase: 126827127.
- Retinoate => all-trans-Retinoyl-beta-glucuronide. Retinoate + UDP-glucuronate <=> all-trans-Retinoyl-beta-glucuronide + UDP (R02902, EC 2.4.1.17). Catalysed by glucuronosyltransferase: 126814253, 126814254, 126814255, 126823856, 126823857, 126823858.
- 11-cis-Retinol => 11-cis-Retinyl palmitate. Palmitoyl-CoA + 11-cis-Retinol <=> CoA + 11-cis-Retinyl palmitate (R08381, EC 2.3.1.76). Catalysed by diacylglycerol O-acyltransferase 1: 126814589.
- 9-cis-Retinol <=> 9-cis-Retinal. 9-cis-Retinol + NADP+ <=> 9-cis-Retinal + NADPH + H+ (R08383, EC 1.1.1.-). Catalysed by dehydrogenase/reductase SDR family member 4: 126816265.
- Retinol <=> Retinal. Retinol + NAD+ <=> Retinal + NADH + H+ (R02124, EC 1.1.1.1). Catalysed by S-(hydroxymethyl)glutathione dehydrogenase / alcohol dehydrogenase: 126812529, 126812530.
- Retinol => Retinyl ester. Acyl-CoA + Retinol <=> CoA + Retinyl ester (R02366, EC 2.3.1.76). Catalysed by diacylglycerol O-acyltransferase 1: 126814589.
- Retinyl ester => Retinol. Retinyl palmitate + H2O <=> Retinol + Hexadecanoic acid (R02368, EC 3.1.1.-). Catalysed by patatin-like phospholipase domain-containing protein 4: 126829869.
- Retinol <=> Retinyl palmitate. Palmitoyl-CoA + Retinol <=> CoA + Retinyl palmitate (R02367, EC 2.3.1.76). Catalysed by diacylglycerol O-acyltransferase 1: 126814589.
- Retinol => all-trans-13,14-Dihydroretinol. all-trans-13,14-Dihydroretinol + Acceptor <=> Retinol + Reduced acceptor (R07163, EC 1.3.99.23). Catalysed by all-trans-retinol 13,14-reductase: 126824891.
- Retinol <=> Retinal. Retinol + NADP+ <=> Retinal + NADPH + H+ (R08379, EC 1.1.1.300). Catalysed by dehydrogenase/reductase SDR family member 4: 126816265; retinol dehydrogenase 13: 126831954.
